A KEGG organism pathway
Organism: Catenulispora acidiphila (Prokaryotes > Bacteria > Actinomycetota > Catenulispora)
Genes are placed on KEGG's reference pathway by orthology. The organism may not use every step.

Reactions:
- L-Glutamate => gamma-L-Glutamyl-L-cysteine. ATP + L-Glutamate + L-Cysteine <=> ADP + Orthophosphate + gamma-L-Glutamyl-L-cysteine (R00894, EC 6.3.2.2). Catalysed by glutamate---cysteine ligase: Caci_8028; glutamate---cysteine ligase / carboxylate-amine ligase: Caci_6588, Caci_6613.
- 5-Oxoproline => L-Glutamate. ATP + 5-Oxoproline + 2 H2O <=> ADP + Orthophosphate + L-Glutamate (R00251, EC 3.5.2.9). Catalysed by 5-oxoprolinase (ATP-hydrolysing) subunit A: Caci_0099.
- Glutathione => Glutathione disulfide. Hydrogen peroxide + 2 Glutathione <=> Glutathione disulfide + 2 H2O (R00274, EC 1.11.1.9). Catalysed by glutathione peroxidase: Caci_1015.
- Cys-Gly => Glycine + L-Cysteine. Cys-Gly + H2O <=> L-Cysteine + Glycine (R00899, EC 3.4.11.1). Catalysed by leucyl aminopeptidase: Caci_1834.
- R-S-Cysteinylglycine => S-Substituted L-cysteine + Glycine. R-S-Cysteinylglycine + H2O <=> S-Substituted L-cysteine + Glycine (R04951, EC 3.4.11.1). Catalysed by leucyl aminopeptidase: Caci_1834.
- NADP+ => NADPH. Isocitrate + NADP+ <=> 2-Oxoglutarate + CO2 + NADPH + H+ (R00267, EC 1.1.1.42). Catalysed by isocitrate dehydrogenase: Caci_7976.
- NADP+ => NADPH. 6-Phospho-D-gluconate + NADP+ <=> D-Ribulose 5-phosphate + CO2 + NADPH + H+ (R01528, EC 1.1.1.44). Catalysed by 6-phosphogluconate dehydrogenase: Caci_1141.

Name of this pathway: Glutathione metabolism - Catenulispora acidiphila
KEGG pathway cai00480
Class: Metabolism > Metabolism of other amino acids
